Pathway: Cationic antimicrobial peptide (CAMP) resistance - Frigoriglobus tundricola
KEGG pathway ftj01503
Organism: Frigoriglobus tundricola (Prokaryotes > Bacteria > Planctomycetota > Frigoriglobus)
Derived from the reference map by orthology, which does not show that the pathway is active here.
Class: Human Diseases > Drug resistance: antimicrobial

Cationic antimicrobial peptides (CAMPs) play an important role in host defense against microbial infection and are key components of the innate immune response. These are found among all classes of life ranging from prokaryotes to humans. In addition to the natural peptides, thousands of synthetic variants have been produced. CAMPs weaken the integrity of the bacterial inner and outer membranes and subsequently kill bacterial cells. On the other hand, bacteria have developed a number of mechanisms against CAMPs. These resistance mechanisms include decreased affinity to CAMPs by substitution of anionic cell surface constituents with cationic molecules; biosynthesis and crosslinking of cell envelope components; external trapping mechanisms that bind or neutralize the CAMPs by direct secretion of proteins, or the release of CAMPs binding molecules from the host cell surface; membrane efflux pumps; and production of peptidases.

Interactions and regulation (reference wiring, genes placed by orthology)
FTUN_1786 [lpxA] activates KDO2-lipid A.

Genes
FTUN_2771: hypothetical protein [K04771; EC 3.4.21.107]
FTUN_3596: hypothetical protein [K04771; EC 3.4.21.107]
FTUN_3866: hypothetical protein [K04771; EC 3.4.21.107]
FTUN_4405: hypothetical protein [K04771; EC 3.4.21.107]
FTUN_4773: hypothetical protein [K04771; EC 3.4.21.107]
FTUN_6152: hypothetical protein [K04771; EC 3.4.21.107]
FTUN_6990: HtrA protease/chaperone protein [K04771; EC 3.4.21.107]
FTUN_8215: hypothetical protein [K04771; EC 3.4.21.107]
FTUN_8517: hypothetical protein [K04771; EC 3.4.21.107]
FTUN_0098: hypothetical protein [K04771; EC 3.4.21.107]
FTUN_0488: hypothetical protein [K04771; EC 3.4.21.107]
FTUN_0489: hypothetical protein [K04771; EC 3.4.21.107]
FTUN_1029: hypothetical protein [K04771; EC 3.4.21.107]
FTUN_1030: hypothetical protein [K04771; EC 3.4.21.107]
FTUN_1031: periplasmic serine proteinase DO [K04771; EC 3.4.21.107]
FTUN_1429: serine protease [K04771; EC 3.4.21.107]
FTUN_2764: RND efflux system, membrane fusion protein [K03585]
FTUN_1652: RND efflux system, membrane fusion protein [K03585]
FTUN_2316: hypothetical protein [K03585]
FTUN_1786: Acyl-[acyl-carrier-protein]--UDP-N-acetylglucosamine O-acyltransferase [K00677; EC 2.3.1.129]
